Coenzyme A biosynthesis in Brunnivagina elsteri CCALA 953

Class: Cofactor biosynthesis. Proteins placed by automatic annotation (unreviewed entries).

Sub-pathway: CoA from (R)-pantothenate
Step 1 of 5: pantothenate kinase (EC 2.7.1.33). Genes: coaX (CK510_06485, A0A2A2TML4)
  (R)-pantothenate + ATP = (R)-4'-phosphopantothenate + ADP + H(+) [RHEA:16373]
Step 3 of 5: phosphopantothenoylcysteine decarboxylase (EC 4.1.1.36); phosphopantothenate--cysteine ligase (CTP) (EC 6.3.2.5). Genes: coaBC (CK510_16850, A0A2A2TGX5)
  N-[(R)-4-phosphopantothenoyl]-L-cysteine + H(+) = (R)-4'-phosphopantetheine + CO2 [RHEA:16793]
  (R)-4'-phosphopantothenate + L-cysteine + CTP = N-[(R)-4-phosphopantothenoyl]-L-cysteine + CMP + diphosphate + H(+) [RHEA:19397]
Step 4 of 5: pantetheine-phosphate adenylyltransferase (EC 2.7.7.3). Genes: coaD (CK510_13225, A0A2A2TIK2)
  (R)-4'-phosphopantetheine + ATP + H(+) = 3'-dephospho-CoA + diphosphate [RHEA:19801]
Step 5 of 5: dephospho-CoA kinase (EC 2.7.1.24). Genes: coaE (CK510_02650, A0A2A2TP36)
  3'-dephospho-CoA + ATP = ADP + CoA + H(+) [RHEA:18245]
